tRNA modification in Neotabrizicola shimadae N10

Genome GCF_019623905.1 (Alphaproteobacteria); 34 of 67 orthologous groups present.

- DusA, tRNA-dihydrouridine synthase (COG0042; EC 1.3.1.91): JO391_RS06025 (WP_220663370.1, 328 aa), JO391_RS07085 (WP_259444842.1, 328 aa)
  (1) 5,6-dihydrouridine(20) in tRNA + NADP(+) = uridine(20) in tRNA + NADPH + H(+). (2) 5,6-dihydrouridine(20) in tRNA + NAD(+) = uridine(20) in tRNA + NADH + H(+)
- MiaA, tRNA A37 N6-isopentenylltransferase MiaA (COG0324; EC 2.5.1.75): JO391_RS08440 (WP_220664081.1, 288 aa)
  adenosine(37) in tRNA + dimethylallyl diphosphate = N(6)-dimethylallyladenosine(37) in tRNA + diphosphate
- MiaB, tRNA A37 methylthiotransferase MiaB (COG0621; EC 2.8.4.3): JO391_RS02510 (WP_220662634.1, 456 aa), JO391_RS12770 (WP_220660863.1, 437 aa), JO391_RS14195 (WP_220661115.1, 422 aa)
  N(6)-dimethylallyladenosine(37) in tRNA + (sulfur carrier)-SH + AH2 + 2 S-adenosyl-L-methionine = 2-methylsulfanyl-N(6)-dimethylallyladenosine(37) in tRNA + (sulfur carrier)-H + 5'-deoxyadenosine + L-methionine + A + S-adenosyl-L-homocysteine + 2 H(+)
- TsaB, tRNA A37 threonylcarbamoyladenosine modification protein TsaB (COG1214): JO391_RS03175 (WP_220662755.1, 214 aa)
- TsaC, tRNA A37 threonylcarbamoyladenosine synthetase subunit TsaC/SUA5/YrdC (COG0009; EC 2.7.7.87): JO391_RS14670 (WP_220661194.1, 318 aa)
  L-threonine + hydrogencarbonate + ATP = L-threonylcarbamoyladenylate + diphosphate + H2O
- TsaD, tRNA A37 threonylcarbamoyltransferase TsaD (COG0533; EC 2.3.1.234): JO391_RS19615 (WP_220662079.1, 364 aa)
  L-threonylcarbamoyladenylate + adenosine(37) in tRNA = N(6)-L-threonylcarbamoyladenosine(37) in tRNA + AMP + H(+)
- TsaE, tRNA A37 threonylcarbamoyladenosine biosynthesis protein TsaE (COG0802): JO391_RS19690 (WP_220662093.1, 152 aa)
- TrmB, tRNA G46 N7-methylase TrmB (COG0220; EC 2.1.1.33): JO391_RS12415 (WP_220660797.1, 229 aa)
  guanosine(46) in tRNA + S-adenosyl-L-methionine = N(7)-methylguanosine(46) in tRNA + S-adenosyl-L-homocysteine
- TrmD, tRNA G37 N-methylase TrmD (COG0336; EC 2.1.1.228): JO391_RS10035 (WP_220660362.1, 271 aa)
  guanosine(37) in tRNA + S-adenosyl-L-methionine = N(1)-methylguanosine(37) in tRNA + S-adenosyl-L-homocysteine + H(+)
- MnmA, tRNA U34 2-thiouridine synthase MnmA/TrmU, contains the PP-loop ATPase domain (COG0482; EC 2.8.1.13): JO391_RS08350 (WP_220664062.1, 377 aa)
  S-sulfanyl-L-cysteinyl-[protein] + uridine(34) in tRNA + AH2 + ATP = 2-thiouridine(34) in tRNA + L-cysteinyl-[protein] + A + AMP + diphosphate + H(+)
- MnmC, tRNA U34 5-methylaminomethyl-2-thiouridine-forming methyltransferase MnmC (COG4121; EC 2.1.1.61): JO391_RS18545 (WP_220661886.1, 224 aa)
  5-aminomethyl-2-thiouridine(34) in tRNA + S-adenosyl-L-methionine = 5-methylaminomethyl-2-thiouridine(34) in tRNA + S-adenosyl-L-homocysteine + H(+)
- MnmE, tRNA U34 5-carboxymethylaminomethyl modifying GTPase MnmE/TrmE (COG0486): JO391_RS17060 (WP_220661634.1, 428 aa)
- MnmG, tRNA U34 5-carboxymethylaminomethyl modifying enzyme MnmG/GidA (COG0445): JO391_RS17055 (WP_220661633.1, 621 aa)
- PcnB, tRNA nucleotidyltransferase/poly(A) polymerase (COG0617; EC 2.7.7.72): JO391_RS15680 (WP_220661382.1, 380 aa)
  a tRNA precursor + 2 CTP + ATP = a tRNA with a 3' CCA end + 3 diphosphate
- QueA, S-adenosylmethionine:tRNA-ribosyltransferase-isomerase (queuine synthetase) (COG0809; EC 2.4.99.17): JO391_RS07855 (WP_220663908.1, 343 aa)
  7-aminomethyl-7-carbaguanosine(34) in tRNA + S-adenosyl-L-methionine = epoxyqueuosine(34) in tRNA + adenine + L-methionine + 2 H(+)
- QueC, 7-cyano-7-deazaguanine synthase (queuosine biosynthesis) (COG0603; EC 6.3.4.20): JO391_RS20850 (WP_105515940.1, 206 aa)
  7-carboxy-7-carbaguanine + NH4(+) + 2 ATP = 7-cyano-7-carbaguanine + 2 AMP + 2 diphosphate + 2 H(+)
- QueG, Epoxyqueuosine reductase QueG (queuosine biosynthesis) (COG1600; EC 1.17.99.6): JO391_RS18410 (WP_220661860.1, 350 aa)
  epoxyqueuosine(34) in tRNA + AH2 = queuosine(34) in tRNA + A + H2O
- SelU, tRNA 2-selenouridine synthase SelU, contains rhodanese domain (COG2603; EC 2.5.1.-): JO391_RS08725 (WP_220664153.1, 351 aa)
- SpoU, tRNA G18 (ribose-2'-O)-methylase SpoU (COG0566; EC 2.1.1.34): JO391_RS11105 (WP_220660560.1, 262 aa)
  guanosine(18) in tRNA + S-adenosyl-L-methionine = 2'-O-methylguanosine(18) in tRNA + S-adenosyl-L-homocysteine + H(+)
- TadA, tRNA(Arg) A34 adenosine deaminase TadA (COG0590; EC 3.5.4.33): JO391_RS02735 (WP_220662677.1, 160 aa), JO391_RS09565 (WP_220664515.1, 144 aa)
  adenosine(34) in tRNA + H2O + H(+) = inosine(34) in tRNA + NH4(+)
- RluF, tRNA(Tyr)-35 pseudouridylate synthase RluF (COG1187): JO391_RS05280 (WP_220663145.1, 196 aa), JO391_RS09570 (WP_220664302.1, 309 aa)
- Tgt, Queuine/archaeosine tRNA-ribosyltransferase (COG0343; EC 2.4.2.29): JO391_RS05355 (WP_220663157.1, 376 aa)
  7-aminomethyl-7-carbaguanine + guanosine(34) in tRNA = 7-aminomethyl-7-carbaguanosine(34) in tRNA + guanine
- TilS, tRNA(Ile)-lysidine synthase TilS/MesJ or tRNA-C32 2-thiocytidine synthase TtcA (COG0037; EC 6.3.4.19;EC 2.8.1.-): JO391_RS00815 (WP_220662327.1, 405 aa), JO391_RS01795 (WP_220662511.1, 290 aa)
  cytidine(34) in tRNA(Ile2) + L-lysine + ATP = lysidine(34) in tRNA(Ile2) + AMP + diphosphate + H(+)
- Trm4, tRNA-C34 or C48 C5-methylase Trm4/Trm9 (COG0144; EC:2.1.1.229;EC 2.1.1.-): JO391_RS05565 (WP_220663198.1, 381 aa), JO391_RS17475 (WP_220661713.1, 419 aa)
  5-(carboxymethyl)uridine(34) in tRNA + S-adenosyl-L-methionine = 5-(2-methoxy-2-oxoethyl)uridine(34) in tRNA + S-adenosyl-L-homocysteine
- Trm7, tRNA-C32/G34 (ribose-2'-O)-methylase Trm7 (COG0293; EC 2.1.1.205): JO391_RS07005 (WP_220663676.1, 250 aa)
  cytidine(32)/guanosine(34) in tRNA + 2 S-adenosyl-L-methionine = 2'-O-methylcytidine(32)/2'-O-methylguanosine(34) in tRNA + 2 S-adenosyl-L-homocysteine + 2 H(+)
- TrmA, tRNA/tmRNA/rRNA uracil-C5-methylase, TrmA/RlmC/RlmD family (COG2265; EC 2.1.1.35;EC 2.1.1.189;EC 2.1.1.190): JO391_RS15695 (WP_220661385.1, 408 aa)
  uridine(54) in tRNA + S-adenosyl-L-methionine = 5-methyluridine(54) in tRNA + S-adenosyl-L-homocysteine + H(+); uridine(747) in 23S rRNA + S-adenosyl-L-methionine = 5-methyluridine(747) in 23S rRNA + S-adenosyl-L-homocysteine + H(+); uridine(1939) in 23S rRNA + S-adenosyl-L-methionine = 5-methyluridine(1939) in 23S rRNA + S-adenosyl-L-homocysteine + H(+)
- TrmFO, Folate-dependent tRNA-U54 methylase TrmFO/GidA (COG1206; EC 2.1.1.74): JO391_RS06435 (WP_220663485.1, 442 aa)
  (1) uridine(54) in tRNA + (6R)-5,10-methylene-5,6,7,8-tetrahydrofolate + NADH + H(+) = 5-methyluridine(54) in tRNA + (6S)-5,6,7,8-tetrahydrofolate + NAD(+). (2) uridine(54) in tRNA + (6R)-5,10-methylene-5,6,7,8-tetrahydrofolate + NADPH + H(+) = 5-methyluridine(54) in tRNA + (6S)-5,6,7,8-tetrahydrofolate + NADP(+)
- TrmJ, tRNA-C32,U32 (ribose-2'-O)-methylase TrmJ or a related methyltransferase (COG0565; EC 2.1.1.200): JO391_RS15030 (WP_220661261.1, 251 aa)
  (1) cytidine(32) in tRNA + S-adenosyl-L-methionine = 2'-O-methylcytidine(32) in tRNA + S-adenosyl-L-homocysteine + H(+). (2) uridine(32) in tRNA + S-adenosyl-L-methionine = 2'-O-methyluridine(32) in tRNA + S-adenosyl-L-homocysteine + H(+)
- CmoM, tRNA-U34 5-carboxymethoxyuridine methylase CmoM (COG2227; EC:2.1.1.-): JO391_RS01525 (WP_220662462.1, 234 aa), JO391_RS07945 (WP_220663939.1, 224 aa), JO391_RS09050 (WP_220664216.1, 552 aa), JO391_RS16355 (WP_220661507.1, 222 aa), JO391_RS18500 (WP_220664623.1, 251 aa)
- TapT, tRNA-U47 aminocarboxypropyltransferase TapT (COG1187; EC:2.5.1.25): JO391_RS05280 (WP_220663145.1, 196 aa), JO391_RS09570 (WP_220664302.1, 309 aa)
  a uridine in tRNA + S-adenosyl-L-methionine = a 3-[(3S)-3-amino-3-carboxypropyl]uridine in tRNA + S-methyl-5'-thioadenosine + H(+)
- TrmN6, tRNA1(Val) A37 N6-methylase TrmN6 (COG4123; EC 2.1.1.223): JO391_RS14755 (WP_259444712.1, 253 aa)
  adenosine(37) in tRNA1(Val) + S-adenosyl-L-methionine = N(6)-methyladenosine(37) in tRNA1(Val) + S-adenosyl-L-homocysteine + H(+)
- TrmO, tRNA (Thr-GGU) A37 N6-methylase (COG1720; EC 2.1.1.-): JO391_RS04125 (WP_220662927.1, 162 aa), JO391_RS17860 (WP_220661777.1, 166 aa)
- TruA, tRNA-U38,U39,U40 pseudouridine synthase TruA (COG0101; EC 5.4.99.12): JO391_RS11205 (WP_220660578.1, 260 aa)
  uridine(38/39/40) in tRNA = pseudouridine(38/39/40) in tRNA
- TruB, tRNA-U55 pseudouridine synthase TruB (COG0130; EC 5.4.99.25): JO391_RS16245 (WP_220661486.1, 300 aa)
  uridine(55) in tRNA = pseudouridine(55) in tRNA
Not found in this genome: MiaE (COG4445), TcdA (COG1179), Bud32 (COG3642), Pcc1 (COG2892), Trm11 (COG1041), QueD (COG0720), QueE (COG0602), QueFC (COG0780), CCA1 (COG1746), Cgi121 (COG1617), Gcd14 (COG2519), Pus10 (COG1258), SEN2 (COG1676), Tan1 (COG1818), Thg1 (COG4021), TiaS (COG1571), TmcA (COG1444), TmcAL (COG1323), Trl1 (COG5324), Trm5 (COG2520), Dcm (COG0270), CmoB (COG0500), TrmK (COG2384), TrmL (COG0219), TrmR (COG4122), TrmY (COG1901), Trm1 (COG1867), Trm10 (COG2419), Trm14 (COG0116), TruD (COG0585), Tyw1 (COG0731), Tyw3 (COG1590),  (COG2117)
